Protoheme biosynthesis in Nonomuraea pusilla

Class: Porphyrin-containing compound metabolism. Proteins placed by automatic annotation (unreviewed entries).

Member: coproporphyrinogen III oxidase (coproporphyrin-forming) (EC 1.3.3.15). Genes: SAMN05660976_01603 (A0A1H7LKB6)
  coproporphyrinogen III + 3 O2 = coproporphyrin III + 3 H2O2 [RHEA:43436]
Member: coproporphyrin ferrochelatase (EC 4.99.1.9). Genes: cpfC (SAMN05660976_01689, A0A1H7LXL0)
  Fe-coproporphyrin III + 2 H(+) = coproporphyrin III + Fe(2+) [RHEA:49572]
